Protein modification > phosphorylation > TKL protein kinase superfamily > LRR-XIII protein kinase families > protein kinase (LRR-XIIIb)
Lupinus albus, MapMan bin assignment (PLAZA 5.0)

Identifier: 18.4.1.13.2
Parent bin: Protein modification > phosphorylation > TKL protein kinase superfamily > LRR-XIII protein kinase families

Genes assigned to this bin (1):
- Lalb_Chr14g0366451
